EMBL GEMs Thalassobacter stenotrophicus CECT 5294: Nucleotides and nucleic acids
Organism: Thalassobacter stenotrophicus CECT 5294
7 reactions and 6 genes.
The model file names no subsystems; reactions are grouped by the subsystem or pathway that their identifiers have in BiGG, VMH, KEGG or MetaCyc, so a group may be only a fragment of its pathway.

1. 3  nucleotidase  3  AMP, EC 3.1.3.6
   H2O + 3'-AMP => Adenosine + Phosphate  (cytosol)
   Genes: WP_058124116.1

2. 3  nucleotidase  3  UMP, EC 3.1.3.6
   H2O + 3'-UMP => Phosphate + Uridine  (cytosol)
   Genes: WP_058124116.1

3. 3  nucleotidase  3  cMP, EC 3.1.3.6
   H2O + 3'-cmp => Cytidine + Phosphate  (cytosol)
   Genes: WP_058124116.1

4. 3  nucleotidase  guanosine 3  phosphate, EC 3.1.3.6
   H2O + 3'-GMP => Guanosine + Phosphate  (cytosol)
   Genes: WP_058124116.1

5. Phosphoribosylformylglycinamidine synthase, EC 6.3.5.3
   ATP + N2-Formyl-N1-(5-phospho-D-ribosyl)glycinamide + L-Glutamine + H2O => ADP + 2-(Formamido)-N1-(5-phospho-D-ribosyl)acetamidine + L-Glutamate + 2 H+ + Phosphate  (cytosol)
   Genes: WP_038006497.1 and WP_058123365.1 and WP_058123370.1

6. Phosphoribosylaminoimidazole synthetase, EC 6.3.3.1
   ATP + 2-(Formamido)-N1-(5-phospho-D-ribosyl)acetamidine => ADP + 5-amino-1-(5-phospho-D-ribosyl)imidazole + H+ + Phosphate  (cytosol)
   Genes: WP_058123893.1

7. Uricase, EC 1.7.3.3
   2 H2O + O2 + Urate => Allantoin + CO2 + Hydrogen peroxide  (cytosol)
   Genes: WP_058122432.1